# Vancomycin resistance - Aliiglaciecola sp. LCG003
KEGG pathway alii01502
Organism: Aliiglaciecola sp. LCG003 (Prokaryotes > Bacteria > other Gammaproteobacteria > Aliiglaciecola)
The steps and any description are KEGG's general ones. This genome's genes are matched to them by orthology.
Class: Human Diseases > Drug resistance: antimicrobial

Genes:
* QR722_15480: D-alanine--D-alanine ligase [K01921; EC 6.3.2.4]
* alr (QR722_08500): alanine racemase [K01775; EC 5.1.1.1]
* murF (QR722_15510): UDP-N-acetylmuramoyl-tripeptide--D-alanyl-D-alanine ligase [K01929; EC 6.3.2.10]
* mraY (QR722_15505): phospho-N-acetylmuramoyl-pentapeptide-transferase [K01000; EC 2.7.8.13]
* murG (QR722_15490): undecaprenyldiphospho-muramoylpentapeptide beta-N-acetylglucosaminyltransferase [K02563; EC 2.4.1.227]
